# Carbohydrate metabolism > nucleotide sugar biosynthesis > UDP-N-acetylglucosamine biosynthesis > de novo biosynthesis > UDP-N-acetylglucosamine pyrophosphorylase

Organism: Hordeum vulgare
Source: MapMan bin assignment (PLAZA 5.0)

Genes assigned to this bin (4):
- Horvu_MOREX_4H01G195800
- Horvu_MOREX_7H01G391000
- Horvu_MOREX_5H01G293700
- Horvu_MOREX_2H01G607700

Identifier: 3.13.9.1.4
Parent bin: Carbohydrate metabolism > nucleotide sugar biosynthesis > UDP-N-acetylglucosamine biosynthesis > de novo biosynthesis
